A KEGG organism pathway
Organism: Pacificitalea manganoxidans (Prokaryotes > Bacteria > Alphaproteobacteria > Pacificitalea)
Derived from the reference map by orthology, which does not show that the pathway is active here.

## Reactions
* epsilon-Caprolactone => 6-Hydroxyhexanoic acid. epsilon-Caprolactone + H2O <=> 6-Hydroxyhexanoic acid (R03751, EC 3.1.1.83). Catalysed by epsilon-lactone hydrolase: CBW24_00310.
* 5-Carboxy-2-pentenoyl-CoA => (3S)-3-Hydroxyadipyl-CoA. 5-Carboxy-2-pentenoyl-CoA + H2O <=> (3S)-3-Hydroxyadipyl-CoA (R06942, EC 4.2.1.17). Catalysed by 3-hydroxyacyl-CoA dehydrogenase / enoyl-CoA hydratase / 3-hydroxybutyryl-CoA epimerase: CBW24_02670.
* (3S)-3-Hydroxyadipyl-CoA => 3-Oxoadipyl-CoA. (3S)-3-Hydroxyadipyl-CoA + NAD+ <=> 3-Oxoadipyl-CoA + NADH + H+ (R06941, EC 1.1.1.35). Catalysed by 3-hydroxyacyl-CoA dehydrogenase / enoyl-CoA hydratase / 3-hydroxybutyryl-CoA epimerase: CBW24_02670.
* Cyclohexane => Cyclohexanol. Cyclohexane + Oxygen + NADH + H+ <=> Cyclohexanol + NAD+ + H2O (R06945, EC 1.14.15.3). Catalysed by alkane 1-monooxygenase: CBW24_05165, CBW24_01090.

The pathway described above: Caprolactam degradation - Pacificitalea manganoxidans
KEGG pathway cmag00930
Class: Metabolism > Xenobiotics biodegradation and metabolism
